Coenzyme A biosynthesis in Nocardia cerradoensis

Class: Cofactor biosynthesis. Proteins placed by automatic annotation (unreviewed entries).

Sub-pathway: CoA from (R)-pantothenate
Step 1 of 5: pantothenate kinase (EC 2.7.1.33). Genes: coaA_2 (B7C42_05497, A0A231H0D2), coaX (B7C42_03207, A0A231H6E1)
  (R)-pantothenate + ATP = (R)-4'-phosphopantothenate + ADP + H(+) [RHEA:16373]
Step 3 of 5: phosphopantothenoylcysteine decarboxylase (EC 4.1.1.36); phosphopantothenate--cysteine ligase (CTP) (EC 6.3.2.5). Genes: coaBC (B7C42_04432, A0A231H3Z3)
  N-[(R)-4-phosphopantothenoyl]-L-cysteine + H(+) = (R)-4'-phosphopantetheine + CO2 [RHEA:16793]
  (R)-4'-phosphopantothenate + L-cysteine + CTP = N-[(R)-4-phosphopantothenoyl]-L-cysteine + CMP + diphosphate + H(+) [RHEA:19397]
Step 4 of 5: pantetheine-phosphate adenylyltransferase (EC 2.7.7.3). Genes: coaD (B7C42_00598, A0A231HET6)
  (R)-4'-phosphopantetheine + ATP + H(+) = 3'-dephospho-CoA + diphosphate [RHEA:19801]
Step 5 of 5: dephospho-CoA kinase (EC 2.7.1.24). Genes: coaE (B7C42_03811, A0A231H5Z6)
  3'-dephospho-CoA + ATP = ADP + CoA + H(+) [RHEA:18245]
